Amino sugar and nucleotide sugar metabolism - Aeromicrobium chenweiae
KEGG pathway aez00520
Organism: Aeromicrobium chenweiae (Prokaryotes > Bacteria > Actinomycetota > Aeromicrobium)
The steps and any description are KEGG's general ones. This genome's genes are matched to them by orthology.
Class: Metabolism > Glycan biosynthesis and metabolism

UDP-MurNAc biosynthesis, Fru-6P => UDP-MurNAc (module M00995, complete in this genome)
(1) D-Fructose 6-phosphate => D-Glucosamine 6-phosphate. L-Glutamine + D-Fructose 6-phosphate <=> L-Glutamate + D-Glucosamine 6-phosphate (R00768, EC 2.6.1.16). Catalysed by glutamine---fructose-6-phosphate transaminase (isomerizing): glmS (C3E78_14660).
(2) D-Glucosamine 6-phosphate <=> alpha-D-Glucosamine 1-phosphate. alpha-D-Glucosamine 1-phosphate <=> D-Glucosamine 6-phosphate (R02060, EC 5.4.2.10). Catalysed by phosphoglucosamine mutase: C3E78_14690.
(3) alpha-D-Glucosamine 1-phosphate => N-Acetyl-alpha-D-glucosamine 1-phosphate. Acetyl-CoA + alpha-D-Glucosamine 1-phosphate <=> CoA + N-Acetyl-alpha-D-glucosamine 1-phosphate (R05332, EC 2.3.1.157). Catalysed by bifunctional UDP-N-acetylglucosamine pyrophosphorylase / glucosamine-1-phosphate N-acetyltransferase: glmU (C3E78_03795).
(4) N-Acetyl-alpha-D-glucosamine 1-phosphate => UDP-N-acetyl-alpha-D-glucosamine. UTP + N-Acetyl-alpha-D-glucosamine 1-phosphate <=> Diphosphate + UDP-N-acetyl-alpha-D-glucosamine (R00416, EC 2.7.7.23). Catalysed by bifunctional UDP-N-acetylglucosamine pyrophosphorylase / glucosamine-1-phosphate N-acetyltransferase: glmU.
(5) UDP-N-acetyl-alpha-D-glucosamine => UDP-N-acetyl-3-(1-carboxyvinyl)-D-glucosamine. Phosphoenolpyruvate + UDP-N-acetyl-alpha-D-glucosamine <=> UDP-N-acetyl-3-(1-carboxyvinyl)-D-glucosamine + Orthophosphate (R00660, EC 2.5.1.7). Catalysed by UDP-N-acetylglucosamine 1-carboxyvinyltransferase: C3E78_09420.
(6) UDP-N-acetyl-3-(1-carboxyvinyl)-D-glucosamine => UDP-N-acetylmuramate. UDP-N-acetylmuramate + NAD+ <=> UDP-N-acetyl-3-(1-carboxyvinyl)-D-glucosamine + NADH + H+ (R03191, EC 1.3.1.98). Catalysed by UDP-N-acetylmuramate dehydrogenase: C3E78_15115. Alternatively: UDP-N-acetylmuramate + NADP+ <=> UDP-N-acetyl-3-(1-carboxyvinyl)-D-glucosamine + NADPH + H+ (R03192, EC 1.3.1.98). Catalysed by UDP-N-acetylmuramate dehydrogenase: C3E78_15115.

GDP-Man biosynthesis, Fru-6P => GDP-Man (module M01000, complete in this genome)
(1) D-Fructose 6-phosphate <=> D-Mannose 6-phosphate. D-Mannose 6-phosphate <=> D-Fructose 6-phosphate (R00772, EC 5.3.1.8). Catalysed by mannose-6-phosphate isomerase: manA (C3E78_02670).
(2) D-Mannose 6-phosphate <=> D-Mannose 1-phosphate (R01818, EC 5.4.2.8). Catalysed by phosphomannomutase: C3E78_12850, C3E78_13995.
(3) D-Mannose 1-phosphate <=> GDP-mannose. GTP + D-Mannose 1-phosphate <=> Diphosphate + GDP-mannose (R00885, EC 2.7.7.13). Catalysed by mannose-1-phosphate guanylyltransferase: C3E78_02675.

UDP-Galf biosynthesis, UDP-Glc => UDP-Galf (module M01004, complete in this genome)
(1) UDP-glucose <=> UDP-alpha-D-galactose (R00291, EC 5.1.3.2). Catalysed by UDP-glucose 4-epimerase: C3E78_05585, galE (C3E78_11055), C3E78_15810.
(2) UDP-alpha-D-galactose <=> UDP-alpha-D-galactofuranose (R00505, EC 5.4.99.9). Catalysed by UDP-galactopyranose mutase: glf (C3E78_05760).

UDP-Glc biosynthesis, Glc => UDP-Glc (module M00549, partly present)
(1) alpha-D-Glucose => alpha-D-Glucose 6-phosphate. ATP + alpha-D-Glucose <=> ADP + alpha-D-Glucose 6-phosphate (R01786, EC 2.7.1.2). Catalysed by glucokinase: C3E78_07040, C3E78_07045.
(2) alpha-D-Glucose 6-phosphate <=> D-Glucose 1-phosphate. Reaction R00959. No gene is listed for this step.
(3) D-Glucose 1-phosphate <=> UDP-glucose. UTP + D-Glucose 1-phosphate <=> Diphosphate + UDP-glucose (R00289, EC 2.7.7.9). Catalysed by UTP--glucose-1-phosphate uridylyltransferase: C3E78_03580.

Further reactions
* UDP-glucose => UDP-glucuronate. UDP-glucose + H2O + 2 NAD+ <=> UDP-glucuronate + 2 NADH + 2 H+ (R00286, EC 1.1.1.22). Catalysed by UDPglucose 6-dehydrogenase: C3E78_00515.
* alpha-D-Galactose => alpha-D-Galactose 1-phosphate. ATP + alpha-D-Galactose <=> ADP + alpha-D-Galactose 1-phosphate (R01092, EC 2.7.1.6). Catalysed by galactokinase: galK (C3E78_14220).
* UDP-N-acetyl-alpha-D-glucosamine <=> UDP-N-acetyl-D-mannosamine (R00420, EC 5.1.3.14). Catalysed by UDP-N-acetylglucosamine 2-epimerase (non-hydrolysing): C3E78_03875.
* Chitin => N-Acetyl-D-glucosamine. Chitin + H2O <=> N-Acetyl-D-glucosamine + Chitin (R01206, EC 3.2.1.14). Catalysed by chitinase: C3E78_12595.
* Chitin => Chitobiose. Chitin + H2O <=> Chitobiose + Chitin (R02334, EC 3.2.1.14). Catalysed by chitinase: C3E78_12595.
* Chitobiose => N-Acetyl-D-glucosamine. Chitobiose + H2O <=> 2 N-Acetyl-D-glucosamine (R00022, EC 3.2.1.52). Catalysed by beta-N-acetylhexosaminidase: C3E78_14585.
* alpha-D-Glucose 6-phosphate <=> beta-D-Fructose 6-phosphate (R02740, EC 5.3.1.9). Catalysed by glucose-6-phosphate isomerase: C3E78_08260.
* alpha-D-Glucose 6-phosphate <=> D-Fructose 6-phosphate (R13199, EC 5.3.1.9). Catalysed by glucose-6-phosphate isomerase: C3E78_08260.
* D-Glucose 1-phosphate => dTDP-glucose. dTTP + D-Glucose 1-phosphate <=> Diphosphate + dTDP-glucose (R02328, EC 2.7.7.24). Catalysed by glucose-1-phosphate thymidylyltransferase: rfbA (C3E78_00555).
* UDP-glucose => UDP-6-sulfoquinovose. UDP-glucose + Sulfite <=> UDP-6-sulfoquinovose + H2O (R05775, EC 3.13.1.1). Catalysed by UDP-sulfoquinovose synthase: C3E78_09040.
* UDP-L-arabinose <=> UDP-L-arabinofuranose (R09009, EC 5.4.99.9). Catalysed by UDP-galactopyranose mutase: glf.
* D-Fructose => D-Fructose 6-phosphate. ATP + D-Fructose <=> ADP + D-Fructose 6-phosphate (R00760, EC 2.7.1.4). Catalysed by fructokinase: C3E78_17100.

Other genes on the map
* C3E78_02430: signal peptidase I

Modules complete in this genome
* UDP-GlcNAc biosynthesis, prokaryotes, Fru-6P => UDP-GlcNAc (M00909)
* UDP-MurNAc biosynthesis, Fru-6P => UDP-MurNAc (M00995)
* UDP-Galf biosynthesis, UDP-Glc => UDP-Galf (M01004)
* GDP-Man biosynthesis, Fru-6P => GDP-Man (M01000)
